One subsystem of EMBL GEMs Lysobacter enzymogenes C3, a genome-scale metabolic model of Lysobacter enzymogenes C3: 7 reactions and 7 genes.
The model file names no subsystems; reactions are grouped by the subsystem or pathway that their identifiers have in BiGG, VMH, KEGG or MetaCyc, so a group may be only a fragment of its pathway.

1. Isocitrate lyase, EC 4.1.3.1
   Isocitrate => Glyoxylate + Succinate  (cytosol)
   Genes: WP_057945882.1

2. Malate synthase, EC 2.3.3.9
   Acetyl-CoA + Glyoxylate + H2O => Coenzyme A + H+ + L-Malate  (cytosol)
   Genes: WP_057945881.1

3. Malic enzyme (NADP), EC 1.1.1.40
   L-Malate + Nicotinamide adenine dinucleotide phosphate => CO2 + Nicotinamide adenine dinucleotide phosphate - reduced + Pyruvate  (cytosol)
   Genes: WP_057949308.1

4. Inorganic diphosphatase, EC 3.6.1.1
   H2O + Diphosphate => H+ + 2 Phosphate  (cytosol)
   Genes: WP_057946337.1 or WP_057946823.1

5. Inorganic triphosphatase, EC 3.6.1.25
   H2O + Inorganic triphosphate => H+ + Phosphate + Diphosphate  (cytosol)
   Genes: WP_057946823.1

6. Phosphoenolpyruvate carboxylase, EC 4.1.1.31
   CO2 + H2O + Phosphoenolpyruvate => H+ + Oxaloacetate + Phosphate  (cytosol)
   Genes: WP_082644708.1

7. Phosphoenolpyruvate carboxykinase, EC 4.1.1.49
   ATP + Oxaloacetate => ADP + CO2 + Phosphoenolpyruvate  (cytosol)
   Genes: WP_057949982.1

Genes: WP_057945882.1, WP_057945881.1, WP_057949308.1, WP_057946337.1, WP_057946823.1, WP_082644708.1, WP_057949982.1

Subsystem: Anaplerotic Reactions